Protein biosynthesis > ribosome biogenesis > small ribosomal subunit (SSU) > SSU processome > pre-40S ribosomal subunit nuclear export > protein kinase (RIO2)
Micromonas commoda, MapMan bin assignment (PLAZA 5.0)

Identifier: 17.1.3.2.2.3
Parent bin: Protein biosynthesis > ribosome biogenesis > small ribosomal subunit (SSU) > SSU processome > pre-40S ribosomal subunit nuclear export

Genes assigned to this bin (1):
- MCO09G317
